DNAJA3: predicted functional interactions
Reactome functional interaction network. Organism: Homo sapiens.

- DNAJA3 has a predicted functional interaction (classifier score) with ATAD3A (0.91), ATAD3B (0.92), DAP3 (0.91), GRPEL1 (0.91), HSPA9 (0.95), LETM1 (0.89), NDUFS6 (0.89), POLDIP2 (0.89), SLC25A6 (0.89), TRAP1 (0.93), USP7 (0.89).